Propanoate metabolism in Acinetobacter lwoffii SH145
Subsystem of AGORA2 Acinetobacter lwoffii SH145, a genome-scale metabolic model of Acinetobacter lwoffii SH145, version 2.01. It holds 14 reactions and 27 genes.

reaction | equation | compartment | EC | gene rule | PMID
2-Hydroxybutyrate:NAD+ Oxidoreductase | 2-Hydroxybutyrate + Nicotinamide adenine dinucleotide <-> 2-Oxobutanoate + proton + Nicotinamide adenine dinucleotide - reduced | cytosol | 1.1.1.27 | HMPREF0017_RS15240 | -
Acetoacetyl Coenzyme A:Acetate Coa-Transferase | Acetoacetate + ATP + Coenzyme A -> Acetoacetyl-CoA + AMP + Diphosphate | cytosol | 6.2.1.16 | (HMPREF0017_RS07525 or HMPREF0017_RS01145) or ((HMPREF0017_RS07920 or HMPREF0017_RS08150 or WP_004281034.1 or WP_004280395.1 or HMPREF0017_RS10800 or WP_004280296.1 or HMPREF0017_RS01145 or HMPREF0017_RS07525) and unknown gene) | -
Acylyl-CoA reductase | proton + Nicotinamide adenine dinucleotide phosphate - reduced + acryloyl-CoA(4-) <-> Nicotinamide adenine dinucleotide phosphate + Propanoyl-CoA | cytosol | - | hcaB | -
2-Methylcitrate Synthase | Water + Oxaloacetate + Propanoyl-CoA -> 2-methylcitrate(3-) + Coenzyme A + proton | cytosol | 2.3.3.5 | HMPREF0017_RS07745 | -
2-methylcitrate dehydratase | 2-methylcitrate(3-) -> (Z)-but-2-ene-1,2,3-tricarboxylate + Water | cytosol | 4.2.1.79 | HMPREF0017_RS13630 | -
2-Methylisocitrate Dehydratase | (Z)-but-2-ene-1,2,3-tricarboxylate + Water <-> (2S,3R)-3-hydroxybutane-1,2,3-tricarboxylate | cytosol | 4.2.1.99 | HMPREF0017_RS02155 | -
methylisocitrate lyase | (2S,3R)-3-hydroxybutane-1,2,3-tricarboxylate <-> Pyruvate + Succinate | cytosol | 4.1.3.30 | HMPREF0017_RS07740 or prpB | -
Malonyl CoA pyruvate carboxytransferase | Malonyl-CoA + Pyruvate <-> Acetyl-CoA + Oxaloacetate | cytosol | - | HMPREF0017_RS07585 or PYW33_RS09495 or PYW33_RS09500 | -
S 2 Methyl 3 oxopropanoyl CoA pyruvate carboxyltransferase | (S)-methylmalonyl-CoA(5-) + Pyruvate <-> Oxaloacetate + Propanoyl-CoA | cytosol | - | PYW33_RS09500 or HMPREF0017_RS07585 or PYW33_RS09495 | -
Phosphate acetyltransferase | hydrogenphosphate + Propanoyl-CoA -> Coenzyme A + Propanoyl phosphate | cytosol | 2.3.1.8 | HMPREF0017_RS00650 or pta | -
Propionate kinase | ADP + Propanoyl phosphate <-> ATP + Propionate | cytosol | 2.7.2.1 | HMPREF0017_RS00645 or PYW33_RS13115 | -
Acetate Coenzyme A Ligase (ADP-Forming) | ATP + Coenzyme A + Propionate -> ADP + hydrogenphosphate + Propanoyl-CoA | cytosol | 6.2.1.13 | unknown gene and (WP_004281359.1 or HMPREF0017_RS12095) | -
ATP:branched-chain-fatty-acid 1-phosphotransferase | ATP + proton + Isobutyrate, 2-Methylpropanoate <-> 2-Methylpropanoyl phosphate + ADP | cytosol | - | PYW33_RS05150 | -
3-Oxopropanoate:NADP+ oxidoreductase (decarboxylating, CoA-acetylating) | Coenzyme A + 3-oxopropanoate + Nicotinamide adenine dinucleotide phosphate <-> proton + Malonyl-CoA + Nicotinamide adenine dinucleotide phosphate - reduced | cytosol | - | HMPREF0017_RS00925 or WP_004278483.1 | -

Genes: HMPREF0017_RS15240, HMPREF0017_RS07525, HMPREF0017_RS01145, HMPREF0017_RS07920, HMPREF0017_RS08150, WP_004281034.1, WP_004280395.1, HMPREF0017_RS10800, WP_004280296.1, WP_004281359.1, HMPREF0017_RS12095, hcaB, PYW33_RS05150, HMPREF0017_RS07585, PYW33_RS09495, PYW33_RS09500, HMPREF0017_RS13630, HMPREF0017_RS07740, prpB, HMPREF0017_RS07745, HMPREF0017_RS02155, HMPREF0017_RS00925, WP_004278483.1, HMPREF0017_RS00645, PYW33_RS13115, HMPREF0017_RS00650, pta